Organism: Solanum tuberosum
Source: MapMan bin assignment (Mercator4 v7, UniTato)

Genes assigned to this bin (1):
- Soltu.DM.11G022630

MapMan bin: Nutrient uptake > iron uptake > iron homeostasis > chloroplast iron homeostasis > ECF-type iron cation transport complex > nucleotide binding component *(NAP13)
Identifier: 25.4.4.12.1.1
Parent bin: Nutrient uptake > iron uptake > iron homeostasis > chloroplast iron homeostasis > ECF-type iron cation transport complex
